Selenocysteinyl-tRNA(Sec) biosynthesis in Fusobacterium hominis

Class: Aminoacyl-tRNA biosynthesis. Proteins placed by automatic annotation (unreviewed entries).

Sub-pathway: L-seryl-tRNA(Sec) from L-serine and tRNA(Sec)
Step 1 of 1: serine--tRNA ligase (EC 6.1.1.11). Genes: serS (H9Q81_02105, A0A7G9GXX5)
  tRNA(Sec) + L-serine + ATP = L-seryl-tRNA(Sec) + AMP + diphosphate + H(+) [RHEA:42580]
  tRNA(Ser) + L-serine + ATP = L-seryl-tRNA(Ser) + AMP + diphosphate + H(+) [RHEA:12292]

Sub-pathway: selenocysteinyl-tRNA(Sec) from L-seryl-tRNA(Sec) (bacterial route)
Step 1 of 1: L-seryl-tRNA(Sec) selenium transferase (EC 2.9.1.1). Genes: selA (H9Q81_04185, A0A7G9GZ00)
  L-seryl-tRNA(Sec) + selenophosphate + H(+) = L-selenocysteinyl-tRNA(Sec) + phosphate [RHEA:22728]
